Corynebacterium auriscanis 21KM2728
===================================

Carbohydrate-active enzymes of this genome, by CAZy family (locus or protein name [GenBank protein]).
Taxonomy ID: 99807
Lineage: cellular organisms; Bacteria; Bacillati; Actinomycetota; Actinomycetes; Mycobacteriales; Corynebacteriaceae; Corynebacterium
Glycoside Hydrolases (GH) in 17 proteins; GlycosylTransferases (GT) in 25 proteins; Carbohydrate Esterases (CE) in 4 proteins; Carbohydrate-Binding Modules (CBM) in 2 proteins

GH1
  ACEN18_08895 [XSE52051.1]
GH3
  ACEN18_07380 [XSE51786.1]
GH13
  ACEN18_04435 (TreY) [XSE53181.1]
  ACEN18_04460 [XSE53186.1]
  ACEN18_01560 [XSE52674.1]
GH23
  ACEN18_06090 [XSE51563.1]
GH25
  ACEN18_08025 [XSE51900.1]
GH32
  ACEN18_01290 [XSE52625.1]
GH65
  ACEN18_09450 [XSE52150.1]
GH76
  ACEN18_07125 [XSE51744.1]
GH77
  ACEN18_05165 [XSE53313.1]
GH183
  ACEN18_04080 [XSE53117.1]
GHnc
  ACEN18_00640 [XSE52510.1]
  ACEN18_00460 (fragment) [XSE52476.1]
  ACEN18_08210 (fragment) [XSE51934.1]
GT2
  ACEN18_07780 [XSE53471.1]
  ACEN18_03575 [XSE53027.1]
  ACEN18_08745 [XSE52029.1]
  ACEN18_09385 [XSE52138.1]
  ACEN18_00010 [XSE52394.1]
  ACEN18_01700 [XSE52700.1]
  ACEN18_09380 [XSE52137.1]
GT4
  ACEN18_01720 [XSE52704.1]
  ACEN18_01295 (GlgA) [XSE52626.1]
  ACEN18_09515 (MshA) [XSE52162.1]
  ACEN18_04690 [XSE53228.1]
  ACEN18_09760 [XSE52204.1]
  ACEN18_02900 [XSE52911.1]
  ACEN18_07415 [XSE51791.1]
GT20
  ACEN18_06455 [XSE51620.1]
GT28
  ACEN18_04565 (MurG) [XSE53207.1]
GT39
  ACEN18_00425 [XSE53515.1]
GT51
  ACEN18_08605 [XSE53481.1]
  ACEN18_09160 [XSE53488.1]
GT53
  ACEN18_07990 [XSE51894.1]
GT85
  ACEN18_07985 [XSE51893.1]
GT87
  ACEN18_01985 [XSE52753.1]
  ACEN18_08165 [XSE51927.1]
GT119
  ACEN18_08285 [XSE51946.1]
  ACEN18_04570 [XSE53208.1]
CE1
  ACEN18_07645 [XSE51833.1]
  ACEN18_07655 [XSE51835.1]
CE14
  ACEN18_01220 (MshB) [XSE52611.1]
  ACEN18_00770 (McA) [XSE52535.1]
CBM48+GH13
  ACEN18_04420 (GlgX) [XSE53178.1]
  ACEN18_01555 (GlgB) [XSE52673.1]